A KEGG organism pathway
Organism: Dickeya solani IPO 2222 (Prokaryotes > Bacteria > Enterobacteria > Dickeya)
Derived from the reference map by orthology, which does not show that the pathway is active here.

## Reactions
  5-Carboxy-2-pentenoyl-CoA => (3S)-3-Hydroxyadipyl-CoA. 5-Carboxy-2-pentenoyl-CoA + H2O <=> (3S)-3-Hydroxyadipyl-CoA (R06942, EC 4.2.1.17). Catalysed by 3-hydroxyacyl-CoA dehydrogenase / enoyl-CoA hydratase / 3-hydroxybutyryl-CoA epimerase: fadJ (A4U42_02140); 3-hydroxyacyl-CoA dehydrogenase / enoyl-CoA hydratase / 3-hydroxybutyryl-CoA epimerase / enoyl-CoA isomerase: fadB (A4U42_10145).
  (3S)-3-Hydroxyadipyl-CoA => 3-Oxoadipyl-CoA. (3S)-3-Hydroxyadipyl-CoA + NAD+ <=> 3-Oxoadipyl-CoA + NADH + H+ (R06941, EC 1.1.1.35). Catalysed by 3-hydroxyacyl-CoA dehydrogenase / enoyl-CoA hydratase / 3-hydroxybutyryl-CoA epimerase: fadJ; 3-hydroxyacyl-CoA dehydrogenase / enoyl-CoA hydratase / 3-hydroxybutyryl-CoA epimerase / enoyl-CoA isomerase: fadB.

Name of this pathway: Caprolactam degradation - Dickeya solani IPO 2222
KEGG pathway dso00930
Class: Metabolism > Xenobiotics biodegradation and metabolism
